# Purine metabolism - Drosophila ananassae
KEGG pathway dan00230
Organism: Drosophila ananassae (Eukaryotes > Animals > Insects > Diptera)
Genes are placed on KEGG's reference pathway by orthology. The organism may not use every step.
Class: Metabolism > Nucleotide metabolism

## De novo purine biosynthesis, PRPP + glutamine => IMP (module M00048, complete in this genome)
1) 5-Phospho-alpha-D-ribose 1-diphosphate + L-Glutamine => 5-Phosphoribosylamine. 5-Phosphoribosylamine + Diphosphate + L-Glutamate <=> L-Glutamine + 5-Phospho-alpha-D-ribose 1-diphosphate + H2O (R01072, EC 2.4.2.14). Catalysed by amidophosphoribosyltransferase: 6493752, 6499639.
2) 5-Phosphoribosylamine => 5'-Phosphoribosylglycinamide. ATP + 5-Phosphoribosylamine + Glycine <=> ADP + Orthophosphate + 5'-Phosphoribosylglycinamide (R04144, EC 6.3.4.13). Catalysed by phosphoribosylamine--glycine ligase / phosphoribosylglycinamide formyltransferase / phosphoribosylformylglycinamidine cyclo-ligase: Gart (6497761).
3) 5'-Phosphoribosylglycinamide => 5'-Phosphoribosyl-N-formylglycinamide. 10-Formyltetrahydrofolate + 5'-Phosphoribosylglycinamide <=> Tetrahydrofolate + 5'-Phosphoribosyl-N-formylglycinamide (R04325, EC 2.1.2.2). Catalysed by phosphoribosylamine--glycine ligase / phosphoribosylglycinamide formyltransferase / phosphoribosylformylglycinamidine cyclo-ligase: Gart.
4) 5'-Phosphoribosyl-N-formylglycinamide => 2-(Formamido)-N1-(5'-phosphoribosyl)acetamidine. ATP + 5'-Phosphoribosyl-N-formylglycinamide + L-Glutamine + H2O <=> ADP + Orthophosphate + 2-(Formamido)-N1-(5'-phosphoribosyl)acetamidine + L-Glutamate (R04463, EC 6.3.5.3). Catalysed by phosphoribosylformylglycinamidine synthase: Pfas (6498219).
5) 2-(Formamido)-N1-(5'-phosphoribosyl)acetamidine => Aminoimidazole ribotide. ATP + 2-(Formamido)-N1-(5'-phosphoribosyl)acetamidine <=> ADP + Orthophosphate + Aminoimidazole ribotide (R04208, EC 6.3.3.1). Catalysed by phosphoribosylamine--glycine ligase / phosphoribosylglycinamide formyltransferase / phosphoribosylformylglycinamidine cyclo-ligase: Gart.
6) Aminoimidazole ribotide => 5-Carboxyamino-1-(5-phospho-D-ribosyl)imidazole. Reaction R07404. No gene is listed for this step.
7) 5-Carboxyamino-1-(5-phospho-D-ribosyl)imidazole <=> 1-(5-Phospho-D-ribosyl)-5-amino-4-imidazolecarboxylate. Reaction R07405. No gene is listed for this step.
- Alternative to steps 6-7: Aminoimidazole ribotide <=> 1-(5-Phospho-D-ribosyl)-5-amino-4-imidazolecarboxylate. 1-(5-Phospho-D-ribosyl)-5-amino-4-imidazolecarboxylate <=> Aminoimidazole ribotide + CO2 (R04209, EC 4.1.1.21). Catalysed by phosphoribosylaminoimidazole carboxylase / phosphoribosylaminoimidazole-succinocarboxamide synthase: 6503583, 6503584.
8) 1-(5-Phospho-D-ribosyl)-5-amino-4-imidazolecarboxylate <=> 1-(5'-Phosphoribosyl)-5-amino-4-(N-succinocarboxamide)-imidazole. ATP + 1-(5-Phospho-D-ribosyl)-5-amino-4-imidazolecarboxylate + L-Aspartate <=> ADP + Orthophosphate + 1-(5'-Phosphoribosyl)-5-amino-4-(N-succinocarboxamide)-imidazole (R04591, EC 6.3.2.6). Catalysed by phosphoribosylaminoimidazole carboxylase / phosphoribosylaminoimidazole-succinocarboxamide synthase: 6503583, 6503584.
9) 1-(5'-Phosphoribosyl)-5-amino-4-(N-succinocarboxamide)-imidazole <=> 1-(5'-Phosphoribosyl)-5-amino-4-imidazolecarboxamide. 1-(5'-Phosphoribosyl)-5-amino-4-(N-succinocarboxamide)-imidazole <=> Fumarate + 1-(5'-Phosphoribosyl)-5-amino-4-imidazolecarboxamide (R04559, EC 4.3.2.2). Catalysed by adenylosuccinate lyase: Adsl (6500696).
10) 1-(5'-Phosphoribosyl)-5-amino-4-imidazolecarboxamide => 1-(5'-Phosphoribosyl)-5-formamido-4-imidazolecarboxamide. 10-Formyltetrahydrofolate + 1-(5'-Phosphoribosyl)-5-amino-4-imidazolecarboxamide <=> Tetrahydrofolate + 1-(5'-Phosphoribosyl)-5-formamido-4-imidazolecarboxamide (R04560, EC 2.1.2.3). Catalysed by phosphoribosylaminoimidazolecarboxamide formyltransferase / IMP cyclohydrolase: 6499106.
11) 1-(5'-Phosphoribosyl)-5-formamido-4-imidazolecarboxamide <=> IMP. IMP + H2O <=> 1-(5'-Phosphoribosyl)-5-formamido-4-imidazolecarboxamide (R01127, EC 3.5.4.10). Catalysed by phosphoribosylaminoimidazolecarboxamide formyltransferase / IMP cyclohydrolase: 6499106.

## Adenine ribonucleotide degradation, AMP => Urate (module M00958, complete in this genome)
1) AMP => IMP. AMP + H2O <=> IMP + Ammonia (R00181, EC 3.5.4.6). Catalysed by AMP deaminase: 6501836.
2) IMP => Inosine. IMP + H2O <=> Inosine + Orthophosphate (R01126, EC 3.1.3.5). Catalysed by 5'-nucleotidase: 6496605, Nt5b (6505169); 5'-nucleotidase: veil (6495968), 6495970, 6495971, 6495972.
3) From the substrate of step 1: AMP => Adenosine. AMP + H2O <=> Adenosine + Orthophosphate (R00183, EC 3.1.3.5). Catalysed by 5'-nucleotidase: 6496605, Nt5b; 5'-nucleotidase: veil, 6495970, 6495971, 6495972.
4) Adenosine => Inosine. Adenosine + H2O <=> Inosine + Ammonia (R01560, EC 3.5.4.4). Catalysed by adenosine deaminase CECR1: Adgf-E (6496362), 6499669, 6499670, Adgf-D (6500927), Adgf-A2 (6506527), Adgf-A (6506528), Adgf-B (6506529).
5) Inosine <=> Hypoxanthine. Inosine + Orthophosphate <=> Hypoxanthine + alpha-D-Ribose 1-phosphate (R01863, EC 2.4.2.1). Catalysed by purine-nucleoside phosphorylase: 6507491.
6) Hypoxanthine => Xanthine. Hypoxanthine + NAD+ + H2O <=> Xanthine + NADH + H+ (R01768, EC 1.17.1.4). Catalysed by xanthine dehydrogenase/oxidase: 6499278, AOX3 (6499279), 6499281, 6499282, AOX1 (6499283), ry (6507958). Alternatively: Hypoxanthine + Oxygen + H2O <=> Xanthine + Hydrogen peroxide (R01769, EC 1.17.3.2). Catalysed by xanthine dehydrogenase/oxidase: 6499278, AOX3, 6499281, 6499282, AOX1, ry.
7) Xanthine => Urate. Xanthine + NAD+ + H2O <=> Urate + NADH + H+ (R02103, EC 1.17.1.4). Catalysed by xanthine dehydrogenase/oxidase: 6499278, AOX3, 6499281, 6499282, AOX1, ry. Alternatively: Xanthine + H2O + Oxygen <=> Urate + Hydrogen peroxide (R02107, EC 1.17.3.2). Catalysed by xanthine dehydrogenase/oxidase: 6499278, AOX3, 6499281, 6499282, AOX1, ry.

## Adenine ribonucleotide biosynthesis, IMP => ADP,ATP (module M00049, complete in this genome)
1) IMP => N6-(1,2-Dicarboxyethyl)-AMP. GTP + IMP + L-Aspartate <=> GDP + Orthophosphate + N6-(1,2-Dicarboxyethyl)-AMP (R01135, EC 6.3.4.4). Catalysed by adenylosuccinate synthase: Adss (6499801).
2) N6-(1,2-Dicarboxyethyl)-AMP => AMP. N6-(1,2-Dicarboxyethyl)-AMP <=> Fumarate + AMP (R01083, EC 4.3.2.2). Catalysed by adenylosuccinate lyase: Adsl.
3) AMP <=> ADP. ATP + AMP <=> 2 ADP (R00127, EC 2.7.4.3). Catalysed by adenylate kinase: Ak2 (6495737), 6507622; adenylate kinase: Ak6 (6494334). Alternatively: Nucleoside triphosphate + AMP <=> NDP + ADP (R00333, EC 2.7.4.10). Catalysed by nucleoside-triphosphate--adenylate kinase: Ak3 (6501044).
4) ADP <=> ATP. ATP + NDP <=> ADP + Nucleoside triphosphate (R00331, EC 2.7.4.6). Catalysed by nucleoside-diphosphate kinase: nmdyn-D6 (6505221), awd (6505631), nmdyn-D7 (6505711).

## Guanine ribonucleotide biosynthesis, IMP => GDP,GTP (module M00050, complete in this genome)
1) IMP => Xanthosine 5'-phosphate. IMP + NAD+ + H2O <=> Xanthosine 5'-phosphate + NADH + H+ (R01130, EC 1.1.1.205). Catalysed by IMP dehydrogenase: ras (6504119).
2) Xanthosine 5'-phosphate => GMP. ATP + Xanthosine 5'-phosphate + Ammonia <=> AMP + Diphosphate + GMP (R01230, EC 6.3.5.2). Catalysed by GMP synthase (glutamine-hydrolysing): bur (6497965). Alternatively: ATP + Xanthosine 5'-phosphate + L-Glutamine + H2O <=> AMP + Diphosphate + GMP + L-Glutamate (R01231, EC 6.3.5.2). Catalysed by GMP synthase (glutamine-hydrolysing): bur.
3) GMP <=> GDP. ATP + GMP <=> ADP + GDP (R00332, EC 2.7.4.8). Catalysed by guanylate kinase: 6493477.
4) GDP <=> GTP. ATP + GDP <=> ADP + GTP (R00330, EC 2.7.4.6). Catalysed by nucleoside-diphosphate kinase: nmdyn-D6, awd, nmdyn-D7.

## Guanine ribonucleotide degradation, GMP => Urate (module M00959, complete in this genome)
1) GMP => Guanosine. GMP + H2O <=> Guanosine + Orthophosphate (R01227, EC 3.1.3.5). Catalysed by 5'-nucleotidase: 6496605, Nt5b; 5'-nucleotidase: veil, 6495970, 6495971, 6495972.
2) Guanosine <=> Guanine. Guanosine + Orthophosphate <=> Guanine + alpha-D-Ribose 1-phosphate (R02147, EC 2.4.2.1). Catalysed by purine-nucleoside phosphorylase: 6507491.
3) Guanine => Xanthine. Guanine + H2O <=> Xanthine + Ammonia (R01676, EC 3.5.4.3). Catalysed by guanine deaminase: DhpD (6500065).
4) Xanthine => Urate. Reaction R02103 (6499278, AOX3, 6499281, 6499282, AOX1, ry), as in step 7 of module M00958. Alternatively: Reaction R02107 (6499278, AOX3, 6499281, 6499282, AOX1, ry), as in step 7 of module M00958.

## Deoxyribonucleotide biosynthesis, ADP/GDP/CDP/UDP => dATP/dGTP/dCTP/dUTP (module M00053, complete in this genome)
1) ADP => dADP. dADP + Thioredoxin disulfide + H2O <=> Thioredoxin + ADP (R02017, EC 1.17.4.1). Catalysed by ribonucleoside-diphosphate reductase subunit M1: RnrL (6496939); ribonucleoside-diphosphate reductase subunit M2: RnrS (6494658).
2) dADP <=> dATP. ATP + dADP <=> ADP + dATP (R01137, EC 2.7.4.6). Catalysed by nucleoside-diphosphate kinase: nmdyn-D6, awd, nmdyn-D7.
3) New starting compound: GDP => dGDP. dGDP + Thioredoxin disulfide + H2O <=> GDP + Thioredoxin (R02019, EC 1.17.4.1). Catalysed by ribonucleoside-diphosphate reductase subunit M1: RnrL; ribonucleoside-diphosphate reductase subunit M2: RnrS.
4) dGDP <=> dGTP. ATP + dGDP <=> ADP + dGTP (R01857, EC 2.7.4.6). Catalysed by nucleoside-diphosphate kinase: nmdyn-D6, awd, nmdyn-D7.
5) New starting compound: CDP => dCDP. dCDP + Thioredoxin disulfide + H2O <=> Thioredoxin + CDP (R02024, EC 1.17.4.1). Catalysed by ribonucleoside-diphosphate reductase subunit M1: RnrL; ribonucleoside-diphosphate reductase subunit M2: RnrS.
6) dCDP => dCTP. ATP + dCDP <=> ADP + dCTP (R02326, EC 2.7.4.6). Catalysed by nucleoside-diphosphate kinase: nmdyn-D6, awd, nmdyn-D7.
7) New starting compound: UDP => dUDP. dUDP + Thioredoxin disulfide + H2O <=> Thioredoxin + UDP (R02018, EC 1.17.4.1). Catalysed by ribonucleoside-diphosphate reductase subunit M1: RnrL; ribonucleoside-diphosphate reductase subunit M2: RnrS.
8) dUDP => dUTP. ATP + dUDP <=> ADP + dUTP (R02331, EC 2.7.4.6). Catalysed by nucleoside-diphosphate kinase: nmdyn-D6, awd, nmdyn-D7.

## Further reactions
- Urate => 5-Hydroxyisourate. Urate + Oxygen + H2O <=> 5-Hydroxyisourate + Hydrogen peroxide (R02106, EC 1.7.3.3). Catalysed by urate oxidase: Uro (6498135).
- 5-Hydroxyisourate => 5-Hydroxy-2-oxo-4-ureido-2,5-dihydro-1H-imidazole-5-carboxylate. 5-Hydroxyisourate + H2O <=> 5-Hydroxy-2-oxo-4-ureido-2,5-dihydro-1H-imidazole-5-carboxylate (R06601, EC 3.5.2.17). Catalysed by 5-hydroxyisourate hydrolase: 6502505.
- D-Ribose 5-phosphate => 5-Phospho-alpha-D-ribose 1-diphosphate. ATP + D-Ribose 5-phosphate <=> AMP + 5-Phospho-alpha-D-ribose 1-diphosphate (R01049, EC 2.7.6.1). Catalysed by ribose-phosphate pyrophosphokinase: Prps (6507280).
- 1-(5'-Phosphoribosyl)-5-amino-4-imidazolecarboxamide <=> 5-Amino-4-imidazolecarboxyamide. 1-(5'-Phosphoribosyl)-5-amino-4-imidazolecarboxamide + Diphosphate <=> 5-Amino-4-imidazolecarboxyamide + 5-Phospho-alpha-D-ribose 1-diphosphate (R04378, EC 2.4.2.7). Catalysed by adenine phosphoribosyltransferase: Aprt (6507577).
- Adenine <=> Deoxyadenosine. Deoxyadenosine + Orthophosphate <=> Adenine + 2-Deoxy-D-ribose 1-phosphate (R02557, EC 2.4.2.1). Catalysed by purine-nucleoside phosphorylase: 6507491.
- Deoxyadenosine => dAMP. ATP + Deoxyadenosine <=> ADP + dAMP (R02089, EC 2.7.1.145). Catalysed by deoxynucleoside kinase: 6505870.
- dAMP <=> dADP. ATP + dAMP <=> ADP + dADP (R01547, EC 2.7.4.3). Catalysed by adenylate kinase: Ak2, 6507622; adenylate kinase: Ak6.
- dAMP <=> Deoxyadenosine. dAMP + H2O <=> Deoxyadenosine + Orthophosphate (R02088, EC 3.1.3.5). Catalysed by 5'-nucleotidase: 6496605, Nt5b; 5'-nucleotidase: veil, 6495970, 6495971, 6495972.
- Deoxyadenosine => Deoxyinosine. Deoxyadenosine + H2O <=> Deoxyinosine + Ammonia (R02556, EC 3.5.4.4). Catalysed by adenosine deaminase CECR1: Adgf-E, 6499669, 6499670, Adgf-D, Adgf-A2, Adgf-A, Adgf-B.
- Deoxyinosine <=> Hypoxanthine. Deoxyinosine + Orthophosphate <=> Hypoxanthine + 2-Deoxy-D-ribose 1-phosphate (R02748, EC 2.4.2.1). Catalysed by purine-nucleoside phosphorylase: 6507491.
- Adenine => 8-Hydroxyadenine. Adenine + NAD+ + H2O <=> 8-Hydroxyadenine + NADH + H+ (R12987, EC 1.17.1.4). Catalysed by xanthine dehydrogenase/oxidase: 6499278, AOX3, 6499281, 6499282, AOX1, ry.
- 8-Hydroxyadenine => 2,8-Dihydroxyadenine. 8-Hydroxyadenine + NAD+ + H2O <=> 2,8-Dihydroxyadenine + NADH + H+ (R12988, EC 1.17.1.4). Catalysed by xanthine dehydrogenase/oxidase: 6499278, AOX3, 6499281, 6499282, AOX1, ry.
- 8-Hydroxyadenine => 2,8-Dihydroxyadenine. 8-Hydroxyadenine + H2O + Oxygen <=> 2,8-Dihydroxyadenine + Hydrogen peroxide (R12990, EC 1.17.3.2). Catalysed by xanthine dehydrogenase/oxidase: 6499278, AOX3, 6499281, 6499282, AOX1, ry.
- Adenine => 8-Hydroxyadenine. Adenine + H2O + Oxygen <=> 8-Hydroxyadenine + Hydrogen peroxide (R12989, EC 1.17.3.2). Catalysed by xanthine dehydrogenase/oxidase: 6499278, AOX3, 6499281, 6499282, AOX1, ry.
- AMP <=> Adenine. AMP + Diphosphate <=> Adenine + 5-Phospho-alpha-D-ribose 1-diphosphate (R00190, EC 2.4.2.7). Catalysed by adenine phosphoribosyltransferase: Aprt.
- Adenosine <=> AMP. ATP + Adenosine <=> ADP + AMP (R00185, EC 2.7.1.20). Catalysed by adenosine kinase: Adk3 (6495092), Adk2 (6507800).
- Adenosine <=> Adenine. Adenosine + Orthophosphate <=> Adenine + alpha-D-Ribose 1-phosphate (R01561, EC 2.4.2.1). Catalysed by purine-nucleoside phosphorylase: 6507491.
- Xanthosine 5'-phosphate => Xanthosine. Xanthosine 5'-phosphate + H2O <=> Xanthosine + Orthophosphate (R02719, EC 3.1.3.5). Catalysed by 5'-nucleotidase: 6496605, Nt5b; 5'-nucleotidase: veil, 6495970, 6495971, 6495972.
- Xanthosine <=> Xanthine. Xanthosine + Orthophosphate <=> Xanthine + alpha-D-Ribose 1-phosphate (R02297, EC 2.4.2.1). Catalysed by purine-nucleoside phosphorylase: 6507491.
- P1,P4-Bis(5'-adenosyl)tetraphosphate => ATP. P1,P4-Bis(5'-adenosyl)tetraphosphate + H2O <=> ATP + AMP (R00184, EC 3.6.1.17). Catalysed by bis(5'-nucleosidyl)-tetraphosphatase: Apf (6496976).
- ATP => 3',5'-Cyclic AMP. ATP <=> 3',5'-Cyclic AMP + Diphosphate (R00089, EC 4.6.1.1). Catalysed by adenylate cyclase: 26515549, 6497038, 6497039, ACXE (6497040), 6506062, 6506065, ACXD (6507485), 6507486, 6507533; adenylate cyclase 1: rut (6504270); adenylate cyclase 2: Adcy2 (6506248); adenylate cyclase 3: Ac3 (6498294); adenylate cyclase 8: Adcy8 (6493061); adenylate cyclase 9: Ac13E (6504918).
- 3',5'-Cyclic AMP => AMP. 3',5'-Cyclic AMP + H2O <=> AMP (R00191, EC 3.1.4.17, 3.1.4.53). Catalysed by cAMP-specific phosphodiesterase 4: dnc (6502358); dual 3',5'-cyclic-AMP and -GMP phosphodiesterase 11: Pde11 (6497659); high affinity cAMP-specific and IBMX-insensitive 3',5'-cyclic phosphodiesterase 8: Pde8 (6495913).
- GDP => GMP. GDP + H2O <=> GMP + Orthophosphate (R00328, EC 3.6.1.6). Catalysed by ectonucleoside triphosphate diphosphohydrolase 5/6: NTPase (6497724); soluble calcium-activated nucleotidase 1: 6499659.
- dGTP => dGMP. dGTP + H2O <=> dGMP + Diphosphate (R01855, EC 3.6.1.-). Catalysed by XTP/dITP diphosphohydrolase: 6496992.
- dGMP <=> Deoxyguanosine. dGMP + H2O <=> Deoxyguanosine + Orthophosphate (R01968, EC 3.1.3.5). Catalysed by 5'-nucleotidase: 6496605, Nt5b; 5'-nucleotidase: veil, 6495970, 6495971, 6495972.
- Deoxyguanosine <=> dGMP. ATP + Deoxyguanosine <=> ADP + dGMP (R01967, EC 2.7.1.145). Catalysed by deoxynucleoside kinase: 6505870.
- dGMP <=> dGDP. ATP + dGMP <=> ADP + dGDP (R02090, EC 2.7.4.8). Catalysed by guanylate kinase: 6493477.
- N6-Succino-2-amino-2'-deoxyadenylate => dZMP. N6-Succino-2-amino-2'-deoxyadenylate <=> dZMP + Fumarate (R12851, EC 4.3.2.2). Catalysed by adenylosuccinate lyase: Adsl.
- dZMP => dZDP. dZMP + ATP <=> dZDP + ADP (R12852, EC 2.7.4.8). Catalysed by guanylate kinase: 6493477.
- dZDP => dZTP. dZDP + ATP <=> dZTP + ADP (R12853, EC 2.7.4.6). Catalysed by nucleoside-diphosphate kinase: nmdyn-D6, awd, nmdyn-D7.
- Deoxyguanosine <=> Guanine. Deoxyguanosine + Orthophosphate <=> Guanine + 2-Deoxy-D-ribose 1-phosphate (R01969, EC 2.4.2.1). Catalysed by purine-nucleoside phosphorylase: 6507491.
- Guanosine 3',5'-bis(diphosphate) <=> GDP. Guanosine 3',5'-bis(diphosphate) + H2O <=> GDP + Diphosphate (R00336, EC 3.1.7.2). Catalysed by guanosine-3',5'-bis(diphosphate) 3'-pyrophosphohydrolase: Mesh1 (6501183).
- GTP => 3',5'-Cyclic GMP. GTP <=> 3',5'-Cyclic GMP + Diphosphate (R00434, EC 4.6.1.1, 4.6.1.2). Catalysed by adenylate cyclase: 26515549, 6497038, 6497039, ACXE, 6506062, 6506065, ACXD, 6507486, 6507533; guanylate cyclase, other: 6493580, Gyc32E (6497944), Gyc88E (6500618), Gyc89Da (6501274), 6501275; adenylate cyclase 1: rut; adenylate cyclase 2: Adcy2; adenylate cyclase 3: Ac3; adenylate cyclase 8: Adcy8; adenylate cyclase 9: Ac13E; guanylate cyclase soluble subunit alpha: Gycalpha99B (6506001); guanylate cyclase soluble subunit beta: Gycbeta100B (6501190); guanylate cyclase 2F: 6501131; atrial natriuretic peptide receptor 1: 6495579, 6499268.
- 3',5'-Cyclic GMP => GMP. 3',5'-Cyclic GMP + H2O <=> GMP (R01234, EC 3.1.4.17, 3.1.4.35). Catalysed by dual 3',5'-cyclic-AMP and -GMP phosphodiesterase 11: Pde11; retinal rod rhodopsin-sensitive cGMP 3',5'-cyclic phosphodiesterase subunit delta: PrBP (116656084); cGMP-specific 3',5'-cyclic phosphodiesterase, invertebrate: 6500262.
- GTP => P1,P4-Bis(5'-guanosyl) tetraphosphate. P1,P4-Bis(5'-guanosyl) tetraphosphate + H2O <=> GTP + GMP (R01232, EC 3.6.1.17). Catalysed by bis(5'-nucleosidyl)-tetraphosphatase: Apf.
- IDP <=> ITP. ATP + IDP <=> ADP + ITP (R00722, EC 2.7.4.6). Catalysed by nucleoside-diphosphate kinase: nmdyn-D6, awd, nmdyn-D7.
- ITP => IMP. ITP + H2O <=> IMP + Diphosphate (R00720, EC 3.6.1.66). Catalysed by XTP/dITP diphosphohydrolase: 6496992.
- IDP => IMP. IDP + H2O <=> IMP + Orthophosphate (R00961, EC 3.6.1.6). Catalysed by ectonucleoside triphosphate diphosphohydrolase 5/6: NTPase; soluble calcium-activated nucleotidase 1: 6499659.
- ADP-ribose => D-Ribose 5-phosphate. ADP-ribose + H2O <=> AMP + D-Ribose 5-phosphate (R01054, EC 3.6.1.13). Catalysed by ADP-ribose diphosphatase: 6493386.
- alpha-D-Ribose 1-phosphate <=> D-Ribose 5-phosphate (R01057, EC 5.4.2.2). Catalysed by phosphoglucomutase: Pgm1 (6493193), Pgm2a (6495556).
- P1,P4-Bis(5'-xanthosyl) tetraphosphate => XTP. P1,P4-Bis(5'-xanthosyl) tetraphosphate + H2O <=> XTP + Xanthosine 5'-phosphate (R02805, EC 3.6.1.17). Catalysed by bis(5'-nucleosidyl)-tetraphosphatase: Apf.
- XTP => Xanthosine 5'-phosphate. XTP + H2O <=> Xanthosine 5'-phosphate + Diphosphate (R02720, EC 3.6.1.66). Catalysed by XTP/dITP diphosphohydrolase: 6496992.
- dIDP <=> dITP. ATP + dIDP <=> ADP + dITP (R03530, EC 2.7.4.6). Catalysed by nucleoside-diphosphate kinase: nmdyn-D6, awd, nmdyn-D7.
- dITP => 2'-Deoxyinosine 5'-phosphate. dITP + H2O <=> 2'-Deoxyinosine 5'-phosphate + Diphosphate (R03531, EC 3.6.1.66). Catalysed by XTP/dITP diphosphohydrolase: 6496992.
- Sulfate => Adenylyl sulfate. ATP + Sulfate <=> Diphosphate + Adenylyl sulfate (R00529, EC 2.7.7.4). Catalysed by 3'-phosphoadenosine 5'-phosphosulfate synthase: Papss (6506239).
- Adenylyl sulfate => 3'-Phosphoadenylyl sulfate. ATP + Adenylyl sulfate <=> ADP + 3'-Phosphoadenylyl sulfate (R00509, EC 2.7.1.25). Catalysed by 3'-phosphoadenosine 5'-phosphosulfate synthase: Papss.

## Modules complete in this genome
- De novo purine biosynthesis, PRPP + glutamine => IMP (M00048)
- Adenine ribonucleotide biosynthesis, IMP => ADP,ATP (M00049)
- Guanine ribonucleotide biosynthesis, IMP => GDP,GTP (M00050)
- Deoxyribonucleotide biosynthesis, ADP/GDP/CDP/UDP => dATP/dGTP/dCTP/dUTP (M00053)
- PRPP biosynthesis, ribose-5P => PRPP (M00005)
- Guanine ribonucleotide degradation, GMP => Urate (M00959)
- Adenine ribonucleotide degradation, AMP => Urate (M00958)
